A KEGG organism pathway
Organism: Thermobacillus composti (Prokaryotes > Bacteria > Bacilli > Thermobacillus)
Derived from the reference map by orthology, which does not show that the pathway is active here.

[Reactions]
L-Formylkynurenine => L-Kynurenine. L-Formylkynurenine + H2O <=> Formate + L-Kynurenine (R01959, EC 3.5.1.9). Catalysed by arylformamidase: Theco_0655.
3-Hydroxyanthranilate => Cinnavalininate. 2 3-Hydroxyanthranilate + 4 Oxygen <=> Cinnavalininate + 2 Superoxide + 2 Hydrogen peroxide + 2 H+ (R02670, EC 1.11.1.21). Catalysed by catalase-peroxidase: Theco_1050.
Formylanthranilate => Anthranilate. Formylanthranilate + H2O <=> Formate + Anthranilate (R00988, EC 3.5.1.9). Catalysed by arylformamidase: Theco_0655.
2-Oxoadipate => Glutaryl-CoA. 2-Oxoadipate + CoA + NAD+ <=> Glutaryl-CoA + CO2 + NADH + H+ (R01933, EC 1.2.1.-). Catalysed by dihydrolipoyl dehydrogenase: Theco_1716, Theco_1958.
Acetoacetyl-CoA => Acetyl-CoA. 2 Acetyl-CoA <=> CoA + Acetoacetyl-CoA (R00238, EC 2.3.1.9). Catalysed by acetyl-CoA C-acetyltransferase: Theco_0414.
5-Hydroxy-N-formylkynurenine => 5-Hydroxykynurenine. 5-Hydroxy-N-formylkynurenine + H2O <=> 5-Hydroxykynurenine + Formate (R04911, EC 3.5.1.9). Catalysed by arylformamidase: Theco_0655.

Name of this pathway: Tryptophan metabolism - Thermobacillus composti
KEGG pathway tco00380
Class: Metabolism > Amino acid metabolism
